A KEGG organism pathway
Organism: Tissierella sp. MB52-C2 (Prokaryotes > Bacteria > other Bacillota > Tissierella)
Projected from a reference pathway through KEGG orthologs, so not all of it need apply to this organism.

Genes:
  eno (RBU61_03815): phosphopyruvate hydratase [K01689; EC 4.2.1.11]
  RBU61_07835: polyribonucleotide nucleotidyltransferase [K00962; EC 2.7.7.8]
  rnr (RBU61_03930): ribonuclease R [K12573; EC 3.1.13.1]
  RBU61_00050: helicase-related protein [K05592; EC 5.6.2.7]
  RBU61_05450: DEAD/DEAH box helicase [K05592; EC 5.6.2.7]
  RBU61_18075: DEAD/DEAH box helicase [K05592; EC 5.6.2.7]
  RBU61_19380: DEAD/DEAH box helicase [K05592; EC 5.6.2.7]
  recQ (RBU61_14580): DNA helicase RecQ [K03654; EC 5.6.2.4]
  rho (RBU61_15200): transcription termination factor Rho [K03628]
  rny (RBU61_07680): ribonuclease Y [K18682; EC 3.1.-.-]
  RBU61_09865: ribonuclease J [K12574; EC 3.1.-.-]
  pfkA (RBU61_04795): 6-phosphofructokinase [K00850; EC 2.7.1.11]
  dnaK (RBU61_11160): molecular chaperone DnaK [K04043]
  groL (RBU61_14415): chaperonin GroEL [K04077; EC 5.6.1.7]
  hfq (RBU61_07545): RNA chaperone Hfq [K03666]

This pathway is RNA degradation - Tissierella sp. MB52-C2.
KEGG pathway tiz03018
Class: Genetic Information Processing > Folding, sorting and degradation

The correct processing, quality control and turnover of cellular RNA molecules are critical to many aspects in the expression of genetic information. In eukaryotes, two major pathways of mRNA decay exist and both pathways are initiated by poly(A) shortening of the mRNA. In the 5' to 3' pathway, this is followed by decapping which then permits the 5' to 3' exonucleolytic degradation of transcripts. In the 3' to 5' pathway, the exosome, a large multisubunit complex, plays a key role. The exosome exists in archaeal cells, too. In bacteria, endoribonuclease E, a key enzyme involved in RNA decay and processing, organizes a protein complex called degradosome. RNase E or R interacts with the phosphate-dependent exoribonuclease polynucleotide phosphorylase, DEAD-box helicases, and additional factors in the RNA-degrading complex.
